L-lysine biosynthesis via DAP pathway in Alkalibacterium subtropicum

Class: Amino-acid biosynthesis. Proteins placed by automatic annotation (unreviewed entries).

Sub-pathway: (S)-tetrahydrodipicolinate from L-aspartate
Step 1 of 4: aspartate kinase (EC 2.7.2.4). Genes: SAMN04488102_10768 (A0A1I1JJN1)
  L-aspartate + ATP = 4-phospho-L-aspartate + ADP [RHEA:23776]
Step 2 of 4: aspartate-semialdehyde dehydrogenase (EC 1.2.1.11). Genes: asd (SAMN04488102_10769, A0A1I1JDY9)
  L-aspartate 4-semialdehyde + phosphate + NADP(+) = 4-phospho-L-aspartate + NADPH + H(+) [RHEA:24284]
Step 3 of 4: 4-hydroxy-tetrahydrodipicolinate synthase (EC 4.3.3.7). Genes: dapA (SAMN04488102_10770, A0A1I1JE18)
  L-aspartate 4-semialdehyde + pyruvate = (2S,4S)-4-hydroxy-2,3,4,5-tetrahydrodipicolinate + H2O + H(+) [RHEA:34171]
Step 4 of 4: 4-hydroxy-tetrahydrodipicolinate reductase (EC 1.17.1.8). Genes: dapB (SAMN04488102_10771, A0A1I1JLA7)
  (S)-2,3,4,5-tetrahydrodipicolinate + NADP(+) + H2O = (2S,4S)-4-hydroxy-2,3,4,5-tetrahydrodipicolinate + NADPH + H(+) [RHEA:35331]
  (S)-2,3,4,5-tetrahydrodipicolinate + NAD(+) + H2O = (2S,4S)-4-hydroxy-2,3,4,5-tetrahydrodipicolinate + NADH + H(+) [RHEA:35323]

Sub-pathway: L-lysine from DL-2,6-diaminopimelate
Step 1 of 1: diaminopimelate decarboxylase (EC 4.1.1.20). Genes: lysA (SAMN04488102_101242, A0A1I1ELX9)
  meso-2,6-diaminopimelate + H(+) = L-lysine + CO2 [RHEA:15101]

Sub-pathway: LL-2,6-diaminopimelate from (S)-tetrahydrodipicolinate (acetylase route)
Step 1 of 3: tetrahydrodipicolinate N-acetyltransferase (EC 2.3.1.89). Genes: dapH (SAMN04488102_10772, A0A1I1JCE4)
  (S)-2,3,4,5-tetrahydrodipicolinate + acetyl-CoA + H2O = L-2-acetamido-6-oxoheptanedioate + CoA [RHEA:13085]
